One subsystem of EMBL GEMs Desulfacinum infernum DSM 9756, a genome-scale metabolic model of Desulfacinum infernum DSM 9756: 34 reactions and 15 genes.
The model file names no subsystems; reactions are grouped by the subsystem or pathway that their identifiers have in BiGG, VMH, KEGG or MetaCyc, so a group may be only a fragment of its pathway.

- Acetoacetate [extracellular space] + H+ [extracellular space] ⇌ Acetoacetate [cytosol] + H+ [cytosol]. Acetoacetate transport via proton symport, encoded by WP_073038298.1.
- Acetaldehyde [extracellular space] ⇌ Acetaldehyde [cytosol]. Acetaldehyde reversible transport, spontaneous (no gene).
- L-Alanine [extracellular space] + H+ [extracellular space] ⇌ L-Alanine [cytosol] + H+ [cytosol]. L alanine reversible transport via proton symport, encoded by WP_073037171.1.
- L-Alanine [extracellular space] + Sodium [extracellular space] → L-Alanine [cytosol] + Sodium [cytosol]. Alanine-Sodium symporter, encoded by WP_073037171.1.
- L-Arginine [extracellular space] + H+ [extracellular space] → L-Arginine [cytosol] + H+ [cytosol]. L arganine reversible transport via proton symport, encoded by WP_073039957.1.
- L-Arginine [extracellular space] ⇌ L-Arginine [cytosol]. ARGtiDF, encoded by WP_073039957.1.
- Butyrate (n-C4:0) [extracellular space] + H+ [extracellular space] ⇌ Butyrate (n-C4:0) [cytosol] + H+ [cytosol]. Butyrate transport via proton symport, reversible, encoded by WP_073038298.1.
- Benzoate [extracellular space] ⇌ Benzoate [cytosol]. Benzoate transport (diffusion), spontaneous (no gene).
- CO2 [extracellular space] ⇌ CO2 [cytosol]. CO2 transporter via diffusion, spontaneous (no gene).
- Gamma-butyrobetaine [cytosol] + L-Carnitine [extracellular space] → L-Carnitine [cytosol] + Gamma-butyrobetaine [extracellular space]. Carnitine/butyrobetaine antiporter, no gene assigned.
- Deoxyadenosine [extracellular space] + H+ [extracellular space] → Deoxyadenosine [cytosol] + H+ [cytosol]. Deoxyadenosine transport in via proton symport, encoded by WP_073037325.1.
- Deoxycytidine [extracellular space] + H+ [extracellular space] → Deoxycytidine [cytosol] + H+ [cytosol]. Deoxycytidine transport in via proton symport, encoded by WP_073037325.1.
- Deoxyuridine [extracellular space] + H+ [extracellular space] → Deoxyuridine [cytosol] + H+ [cytosol]. Deoxyuridine transport in via proton symport, encoded by WP_073037325.1.
- Glycine [extracellular space] + H+ [extracellular space] ⇌ Glycine [cytosol] + H+ [cytosol]. Glycine reversible transport via proton symport, encoded by WP_073037171.1.
- H2O [extracellular space] ⇌ H2O [cytosol]. H2O transport via diffusion, spontaneous (no gene).
- Hydrogen sulfide [extracellular space] ⇌ Hydrogen sulfide [cytosol]. H2St, spontaneous (no gene).
- H+ [extracellular space] + L-Idonate [extracellular space] ⇌ H+ [cytosol] + L-Idonate [cytosol]. L-idonate transport via proton symport, reversible (EC 3.6.3), no gene assigned.
- H+ [extracellular space] + Potassium [extracellular space] → H+ [cytosol] + Potassium [cytosol]. Potassium reversible transport  via proton symport, encoded by WP_073036711.1 or WP_073039711.1 or WP_073039940.1.
- L-Lysine [extracellular space] ⇌ L-Lysine [cytosol]. LYStiDF, encoded by WP_073039957.1.
- Sodium [cytosol] + H+ [extracellular space] → H+ [cytosol] + Sodium [extracellular space]. Sodium proton antiporter  HNA is 11, encoded by WP_073038732.1.
- Nicotinamide [extracellular space] → Nicotinamide [cytosol]. Nicotinamide acid uptake, no gene assigned.
- Ammonium [extracellular space] ⇌ Ammonium [cytosol]. Ammonia reversible transport, encoded by WP_073041673.1 or WP_073042262.1 (can also be spontaneous).
- Nitric oxide [extracellular space] ⇌ Nitric oxide [cytosol]. NO transport (diffusion), no gene assigned.
- O2 [extracellular space] ⇌ O2 [cytosol]. O2 transport  diffusion, spontaneous (no gene).
- Ornithine [extracellular space] ⇌ Ornithine [cytosol]. Ornithine transport via diffusion, encoded by WP_073039957.1.
- H+ [extracellular space] + Phosphate [extracellular space] ⇌ H+ [cytosol] + Phosphate [cytosol]. Phosphate reversible transport via symport, encoded by WP_073036624.1 or WP_073040559.1 or WP_073040577.1.
- 2 Sodium [extracellular space] + Sulfate [extracellular space] → 2 Sodium [cytosol] + Sulfate [cytosol]. SO4t4 2, encoded by WP_084076484.1.
- Spermidine [cytosol] + H+ [extracellular space] → H+ [cytosol] + Spermidine [extracellular space]. Spermidine transport out via proton antiport, no gene assigned.
- L Sorbose [extracellular space] ⇌ L Sorbose [cytosol]. L sorbose reversible transport, no gene assigned.
- H+ [extracellular space] + Succinate [extracellular space] ⇌ H+ [cytosol] + Succinate [cytosol]. Succinate transport via proton symport, no gene assigned.
- Uracil [extracellular space] ⇌ Uracil [cytosol]. Uracil transport via facilated diffusion, encoded by WP_073037321.1.
- Urea [extracellular space] ⇌ Urea [cytosol]. Urea transport via facilitate diffusion, no gene assigned.
- H+ [extracellular space] + Uridine [extracellular space] → H+ [cytosol] + Uridine [cytosol]. Uridine transport in via proton symport, encoded by WP_073037325.1.
- H+ [extracellular space] + Xanthosine [extracellular space] ⇌ H+ [cytosol] + Xanthosine [cytosol]. Xanthosine transport in via proton symport, no gene assigned.

Genes: WP_073038298.1, WP_073037171.1, WP_073039957.1, WP_073037325.1, WP_073036711.1, WP_073039711.1, WP_073039940.1, WP_073038732.1, WP_073041673.1, WP_073042262.1, WP_073036624.1, WP_073040559.1, WP_073040577.1, WP_084076484.1, WP_073037321.1

Subsystem: Transport, extracellular